Organism: Zea mays NC358
Source: MaizeGDB_E2P2_NC358 E2P2 pathway table (computationally predicted pathway/genome database)

Steps:
1. 2-amino-3-carboxymuconate-6-semialdehyde => quinolinate + H2O (spontaneous)
2. 5-phospho-α-D-ribose 1-diphosphate + quinolinate + 2 H+ => β-nicotinate D-ribonucleotide + diphosphate + CO2 (EC 2.4.2.19)
   enzyme: nicotinate-nucleotide diphosphorylase (carboxylating), encoded by Zm00037ab104290, Zm00037ab325040
3. β-nicotinate D-ribonucleotide + ATP + H+ => nicotinate adenine dinucleotide + diphosphate (EC 2.7.7.18)
   enzyme: nicotinate-nucleotide adenylyltransferase, encoded by Zm00037ab193200
4. ATP + nicotinate adenine dinucleotide + L-glutamine + H2O => H+ + L-glutamate + AMP + diphosphate + NAD+ (EC 6.3.5.1)
   enzyme: NAD(+) synthase (glutamine-hydrolyzing), encoded by Zm00037ab094910

Genes (4): Zm00037ab104290, Zm00037ab325040, Zm00037ab193200, Zm00037ab094910

This is the pathway NAD biosynthesis from 2-amino-3-carboxymuconate semialdehyde

Identifier: PWY-5653
Pathway class: NAD Biosynthesis
Linked pathways: 2-amino-3-carboxymuconate-6-semialdehyde -> L-tryptophan degradation to 2-amino-3-carboxymuconate semialdehyde
Evidence in the reference record: computational

Summary (from the reference record of this pathway):
This is the later portion of the pathway used in eukaryotes for de novo biosynthesis of NAD, which starts with the amino acid L-tryptophan. For the full pathway and more information, please see NAD biosynthesis II (from tryptophan).
